Galactose metabolism in Loxodonta africana
Subsystem of 9785 (GEMsforTrophicLevels), a genome-scale metabolic model of Loxodonta africana. It holds 21 reactions and 29 genes.

1. HMR_4130, EC 2.7.1.6
   ATP + galactose -> ADP + alpha-D-galactose-1-phosphate + H+  (cytosol)
   Genes: GALK2 or GALK1

2. HMR_4131, EC 2.7.7.12
   glucose-1-phosphate + UDP-galactose <-> alpha-D-galactose-1-phosphate + UDP-glucose  (cytosol)
   Genes: GALT

3. HMR_8767, EC 2.7.7.12
   alpha-D-galactose-1-phosphate + H+ + UTP -> PPi + UDP-galactose  (cytosol)
   Genes: GALT

4. HMR_4128, EC 5.1.3.2
   UDP-galactose <-> UDP-glucose  (cytosol)
   Genes: GALE
   Evidence: PMID 191453, 845161

5. HMR_4132, EC 2.7.7.12
   galactose-1-phosphate + UDP-glucose -> glucose-1-phosphate + UDP-galactose  (cytosol)
   Genes: GALT
   Evidence: PMID 10993714

6. HMR_3944, EC 2.7.7.9
   glucose-1-phosphate + H+ + UTP -> PPi + UDP-glucose  (cytosol)
   Genes: UGP2
   Evidence: PMID 223665, 4433565, 4436332, 6318818, 6320876, 8612650

7. HMR_4303, EC 3.2.1.10, 3.2.1.20, 3.2.1.48
   H2O + sucrose -> fructose + glucose  (extracellular)
   Genes: GANC or SI or MGAM or GAA
   Evidence: PMID 12055199

8. HMR_4832, EC 3.2.1.23
   3-keto-beta-D-galactose + glucose <-> 3-ketolactose + H2O  (extracellular)
   Genes: GLB1L and LCT and GLB1 and TMPPE
   Evidence: PMID 3109378

9. Lactose: (Acceptor) 3-Oxidoreductase, EC 1.1.99.13
   lactose + NAD+ <-> 3-ketolactose + H+ + NADH  (extracellular)

10. HMR_4414, EC 2.7.1.6
   ATP + galactose -> ADP + galactose-1-phosphate + H+  (cytosol)
   Genes: GALK2 or GALK1
   Evidence: PMID 8908517

11. HMR_4415, EC 3.2.1.23, 3.2.1.108
   H2O + lactose -> galactose + glucose  (extracellular)
   Genes: GLB1L and LCT and GLB1 and TMPPE
   Evidence: PMID 6786877

12. HMR_4416, EC 3.2.1.22, 3.2.1.23
   galactosylglycerol + H2O -> galactose + glycerol  (extracellular)
   Genes: GLB1 or RPL36A or GLA
   Evidence: PMID 3569296

13. HMR_7674, EC 2.4.1.22
   glucose + UDP-galactose -> H+ + lactose + UDP  (Golgi apparatus)
   Genes: B4GALT1 or LALBA or B4GALT2

14. Ketohexokinase, EC 2.7.1.3
   ATP + D-tagatose -> ADP + D-tagatose-6-phosphate + H+  (cytosol)
   Genes: KHK

15. HMR_4774, EC 2.7.1.11
   CDP + H+ + tagatose-1,6-bisphosphate <-> CTP + D-tagatose-6-phosphate  (cytosol)
   Genes: ENSLAFG00000009115 or PFKM or PFKL or ENSLAFG00000026436
   Evidence: PMID 131802, 1810251, 193556, 2987258, 6091737

16. HMR_4775, EC 2.7.1.11
   D-tagatose-6-phosphate + ITP <-> H+ + IDP + tagatose-1,6-bisphosphate  (cytosol)
   Genes: ENSLAFG00000009115 or PFKM or PFKL or ENSLAFG00000026436
   Evidence: PMID 131802, 1810251

17. Fructose-Bisphosphate Aldolase, EC 4.1.2.13
   D-tagatose-6-phosphate <-> DHAP + glyceraldehyde  (cytosol)
   Genes: ALDOB or ALDOC or ALDOA

18. D-Tagatose 1-Phosphate D-Glyceraldehyde-3-Phosphate-Lyase, EC 4.1.2.13
   D-Tagatose 1-Phosphate <-> DHAP + glyceraldehyde  (cytosol)
   Genes: ALDOB
   Evidence: PMID 2996495, 6284103, 6298387

19. HMR_8764, EC 3.2.1.108
   H2O + lactose -> galactose + glucose  (lysosome)
   Genes: LCT

20. HMR_8766, EC 1.1.1.21
   galactose + H+ + NADPH <-> galactitol + NADP+  (cytosol)
   Genes: LOC100673621 or AKR1B1 or ENSLAFG00000031875

21. Ketohexokinase (D-Tagatose), EC 2.7.1.3
   ATP + D-tagatose -> ADP + H+ + D-Tagatose 1-Phosphate  (cytosol)
   Genes: KHK
   Evidence: PMID 2996495, 6284103, 6298387

Genes: UGP2, GALE, GALK2, GALK1, GALT, GANC, SI, MGAM, GAA, GLB1L, LCT, GLB1, TMPPE, RPL36A, GLA, ENSLAFG00000009115, PFKM, PFKL, ENSLAFG00000026436, B4GALT1, LALBA, B4GALT2, KHK, ALDOB, ALDOC, ALDOA, LOC100673621, AKR1B1, ENSLAFG00000031875